Organism: Sandaracinobacter neustonicus. Proteins placed by automatic annotation (unreviewed entries).

Sub-pathway: isopentenyl diphosphate from 1-deoxy-D-xylulose 5-phosphate
Step 1 of 6: 1-deoxy-D-xylulose-5-phosphate reductoisomerase (EC 1.1.1.267). Genes: dxr (FJQ54_16330, A0A501XDF6)
  2-C-methyl-D-erythritol 4-phosphate + NADP(+) = 1-deoxy-D-xylulose 5-phosphate + NADPH + H(+) [RHEA:13717]
Step 3 of 6: 4-(cytidine 5'-diphospho)-2-C-methyl-D-erythritol kinase (EC 2.7.1.148). Genes: ispE (FJQ54_16845, A0A501XEI6)
  4-CDP-2-C-methyl-D-erythritol + ATP = 4-CDP-2-C-methyl-D-erythritol 2-phosphate + ADP + H(+) [RHEA:18437]
Step 4 of 6: 2-C-methyl-D-erythritol 2,4-cyclodiphosphate synthase (EC 4.6.1.12); 2-C-methyl-D-erythritol 4-phosphate cytidylyltransferase (EC 2.7.7.60). Genes: ispDF (FJQ54_14630, A0A501XFF4)
  4-CDP-2-C-methyl-D-erythritol 2-phosphate = 2-C-methyl-D-erythritol 2,4-cyclic diphosphate + CMP [RHEA:23864]
  2-C-methyl-D-erythritol 4-phosphate + CTP + H(+) = 4-CDP-2-C-methyl-D-erythritol + diphosphate [RHEA:13429]
Step 5 of 6: (E)-4-hydroxy-3-methylbut-2-enyl-diphosphate synthase (flavodoxin) (EC 1.17.7.3). Genes: ispG (FJQ54_10740, A0A501XJ50)
  (2E)-4-hydroxy-3-methylbut-2-enyl diphosphate + oxidized [flavodoxin] + H2O + 2 H(+) = 2-C-methyl-D-erythritol 2,4-cyclic diphosphate + reduced [flavodoxin] [RHEA:43604]
Step 6 of 6: 4-hydroxy-3-methylbut-2-enyl diphosphate reductase (EC 1.17.7.4). Genes: ispH (FJQ54_03795, A0A501XTS8)
  dimethylallyl diphosphate + 2 oxidized [2Fe-2S]-[ferredoxin] + H2O = (2E)-4-hydroxy-3-methylbut-2-enyl diphosphate + 2 reduced [2Fe-2S]-[ferredoxin] + 2 H(+) [RHEA:24825]
  isopentenyl diphosphate + 2 oxidized [2Fe-2S]-[ferredoxin] + H2O = (2E)-4-hydroxy-3-methylbut-2-enyl diphosphate + 2 reduced [2Fe-2S]-[ferredoxin] + 2 H(+) [RHEA:24488]

Pathway: isopentenyl diphosphate biosynthesis via DXP pathway (isoprenoid biosynthesis) in Sandaracinobacter neustonicus.
